Organism: Tolypothrix tenuis PCC 7101. Proteins placed by automatic annotation (unreviewed entries).

Member: aconitate hydratase (EC 4.2.1.3); 2-methylisocitrate dehydratase (EC 4.2.1.99). Genes: NIES37_22450 (A0A1Z4MXR7)
  citrate = D-threo-isocitrate [RHEA:10336]
  (2S,3R)-3-hydroxybutane-1,2,3-tricarboxylate = 2-methyl-cis-aconitate + H2O [RHEA:17941]

Pathway: propanoate degradation (organic acid metabolism) in Tolypothrix tenuis PCC 7101.
